# Folate biosynthesis - Tribolium castaneum (red flour beetle)
KEGG pathway tca00790
Organism: Tribolium castaneum (red flour beetle) (Eukaryotes > Animals > Insects > Coleoptera)
The steps and any description are KEGG's general ones. This genome's genes are matched to them by orthology.
Class: Metabolism > Metabolism of cofactors and vitamins

Tetrahydrobiopterin biosynthesis, GTP => BH4 (module M00842, complete in this genome)
1. GTP => Formamidopyrimidine nucleoside triphosphate. GTP + H2O <=> Formamidopyrimidine nucleoside triphosphate (R00428, EC 3.5.4.16). Catalysed by GTP cyclohydrolase IA: Pu (655396).
2. Formamidopyrimidine nucleoside triphosphate => 2,5-Diaminopyrimidine nucleoside triphosphate. Formamidopyrimidine nucleoside triphosphate + H2O <=> 2,5-Diaminopyrimidine nucleoside triphosphate + Formate (R05046, EC 3.5.4.16). Catalysed by GTP cyclohydrolase IA: Pu.
3. 2,5-Diaminopyrimidine nucleoside triphosphate <=> 2,5-Diamino-6-(5'-triphosphoryl-3',4'-trihydroxy-2'-oxopentyl)-amino-4-oxopyrimidine (R05048, EC 3.5.4.16). Catalysed by GTP cyclohydrolase IA: Pu.
4. 2,5-Diamino-6-(5'-triphosphoryl-3',4'-trihydroxy-2'-oxopentyl)-amino-4-oxopyrimidine => 7,8-Dihydroneopterin 3'-triphosphate. 7,8-Dihydroneopterin 3'-triphosphate + H2O <=> 2,5-Diamino-6-(5'-triphosphoryl-3',4'-trihydroxy-2'-oxopentyl)-amino-4-oxopyrimidine (R04639, EC 3.5.4.16). Catalysed by GTP cyclohydrolase IA: Pu.
5. 7,8-Dihydroneopterin 3'-triphosphate => 6-Pyruvoyltetrahydropterin. 7,8-Dihydroneopterin 3'-triphosphate <=> 6-Pyruvoyltetrahydropterin + Triphosphate (R04286, EC 4.2.3.12). Catalysed by 6-pyruvoyltetrahydropterin/6-carboxytetrahydropterin synthase: purple (661423).
6. 6-Pyruvoyltetrahydropterin => Tetrahydrobiopterin. Tetrahydrobiopterin + 2 NADP+ <=> 6-Pyruvoyltetrahydropterin + 2 NADPH + 2 H+ (R08208, EC 1.1.1.153). Catalysed by sepiapterin reductase: Sptr (662832).

Molybdenum cofactor biosynthesis, GTP => molybdenum cofactor (module M00880, complete in this genome)
1. GTP => (8S)-3',8-Cyclo-7,8-dihydroguanosine 5'-triphosphate. GTP + S-Adenosyl-L-methionine + Reduced acceptor <=> (8S)-3',8-Cyclo-7,8-dihydroguanosine 5'-triphosphate + 5'-Deoxyadenosine + L-Methionine + Acceptor (R09394, EC 4.1.99.22). Catalysed by GTP 3',8-cyclase / cyclic pyranopterin monophosphate synthase: Mocs1 (658184).
2. (8S)-3',8-Cyclo-7,8-dihydroguanosine 5'-triphosphate => Precursor Z. (8S)-3',8-Cyclo-7,8-dihydroguanosine 5'-triphosphate + H2O <=> Precursor Z + Diphosphate (R11372, EC 4.6.1.17). Catalysed by GTP 3',8-cyclase / cyclic pyranopterin monophosphate synthase: Mocs1.
3. Precursor Z => Molybdopterin. Precursor Z + 2 Thiocarboxy-[sulfur-carrier protein] <=> Molybdopterin + 2 Sulfur-carrier protein (R09395, EC 2.8.1.12). Catalysed by molybdopterin synthase catalytic subunit: Mocs2B (659932).
4. Molybdopterin => Adenylated molybdopterin. ATP + Molybdopterin <=> Diphosphate + Adenylated molybdopterin (R09726, EC 2.7.7.75). Catalysed by gephyrin: cin (664278).
5. Adenylated molybdopterin => Molybdoenzyme molybdenum cofactor. Adenylated molybdopterin + Molybdate <=> Molybdoenzyme molybdenum cofactor + AMP + H2O (R09735, EC 2.10.1.1). Catalysed by gephyrin: cin.

Tetrahydrofolate biosynthesis, GTP => THF (module M00126, partly present)
1. GTP => Formamidopyrimidine nucleoside triphosphate. Reaction R00428 (Pu), as in step 1 of module M00842.
2. Formamidopyrimidine nucleoside triphosphate => 2,5-Diaminopyrimidine nucleoside triphosphate. Reaction R05046 (Pu), as in step 2 of module M00842.
3. 2,5-Diaminopyrimidine nucleoside triphosphate => 2,5-Diamino-6-(5'-triphosphoryl-3',4'-trihydroxy-2'-oxopentyl)-amino-4-oxopyrimidine. Reaction R05048 (Pu), as in step 3 of module M00842.
4. 2,5-Diamino-6-(5'-triphosphoryl-3',4'-trihydroxy-2'-oxopentyl)-amino-4-oxopyrimidine => 7,8-Dihydroneopterin 3'-triphosphate. Reaction R04639 (Pu), as in step 4 of module M00842.
5. 7,8-Dihydroneopterin 3'-triphosphate => Dihydroneopterin phosphate. Reaction R04638. No gene is listed for this step.
6. Dihydroneopterin phosphate => 7,8-Dihydroneopterin. Reaction R04621. No gene is listed for this step.
- Alternative to steps 5-6: 7,8-Dihydroneopterin 3'-triphosphate => 7,8-Dihydroneopterin. 7,8-Dihydroneopterin 3'-triphosphate + 3 H2O <=> 7,8-Dihydroneopterin + 3 Orthophosphate (R04620, EC 3.1.3.1). Catalysed by alkaline phosphatase: 661869, 663929, Alp12 (657368), 660129, 660063, 660001.
7. 7,8-Dihydroneopterin => 6-(Hydroxymethyl)-7,8-dihydropterin. Reaction R03504. No gene is listed for this step.
8. 6-(Hydroxymethyl)-7,8-dihydropterin => 6-Hydroxymethyl-7,8-dihydropterin diphosphate. Reaction R03503. No gene is listed for this step.
9. From the product of step 7: 6-(Hydroxymethyl)-7,8-dihydropterin => Dihydropteroate. Reaction R03066. No gene is listed for this step.
10. From the product of step 8: 6-Hydroxymethyl-7,8-dihydropterin diphosphate => Dihydropteroate. Reaction R03067. No gene is listed for this step.
11. Dihydropteroate => Dihydrofolate. ATP + Dihydropteroate + L-Glutamate <=> ADP + Orthophosphate + Dihydrofolate (R02237, EC 6.3.2.17). Catalysed by folylpolyglutamate synthase: Fpgs1 (663414).
12. Dihydrofolate <=> Tetrahydrofolate. Tetrahydrofolate + NAD+ <=> Dihydrofolate + NADH + H+ (R00936, EC 1.5.1.3). Catalysed by dihydrofolate reductase: Dhfr (103313507). Alternatively: Tetrahydrofolate + NADP+ <=> Dihydrofolate + NADPH + H+ (R00939, EC 1.5.1.3). Catalysed by dihydrofolate reductase: Dhfr.

Further reactions
- 7,8-Dihydroneopterin 3'-triphosphate => 6-Carboxy-5,6,7,8-tetrahydropterin. 7,8-Dihydroneopterin 3'-triphosphate + H2O <=> 6-Carboxy-5,6,7,8-tetrahydropterin + Acetaldehyde + Triphosphate (R09959, EC 4.1.2.50). Catalysed by 6-pyruvoyltetrahydropterin/6-carboxytetrahydropterin synthase: purple.
- Dihydrofolate <=> Folate. Dihydrofolate + NAD+ <=> Folate + NADH + H+ (R02235, EC 1.5.1.3). Catalysed by dihydrofolate reductase: Dhfr.
- Folate => Tetrahydrofolate. Tetrahydrofolate + 2 NAD+ <=> Folate + 2 NADH + 2 H+ (R00937, EC 1.5.1.3). Catalysed by dihydrofolate reductase: Dhfr.
- Tetrahydrofolate <=> THF-L-glutamate. ATP + Tetrahydrofolate + L-Glutamate <=> ADP + Orthophosphate + THF-L-glutamate (R00942, EC 6.3.2.17). Catalysed by folylpolyglutamate synthase: Fpgs1.
- Folate => Tetrahydrofolate. Tetrahydrofolate + 2 NADP+ <=> Folate + 2 NADPH + 2 H+ (R00940, EC 1.5.1.3). Catalysed by dihydrofolate reductase: Dhfr.
- Dihydrofolate <=> Folate. Dihydrofolate + NADP+ <=> Folate + NADPH + H+ (R02236, EC 1.5.1.3). Catalysed by dihydrofolate reductase: Dhfr.
- 6-Pyruvoyltetrahydropterin => Pyrimidodiazepine. Pyrimidodiazepine + Glutathione disulfide + H2O <=> 6-Pyruvoyltetrahydropterin + 2 Glutathione (R03984, EC 1.5.4.1). Catalysed by pyrimidodiazepine synthase: 655757, 659748.
- 6-Pyruvoyltetrahydropterin => 6-Lactoyl-5,6,7,8-tetrahydropterin. 6-Lactoyl-5,6,7,8-tetrahydropterin + NADP+ <=> 6-Pyruvoyltetrahydropterin + NADPH + H+ (R04285, EC 1.1.1.184, 1.1.1.21). Catalysed by aldehyde reductase: 657943, 658019, 658097; carbonyl reductase 1: 661972.
- 6-Lactoyl-5,6,7,8-tetrahydropterin => Tetrahydrobiopterin. Tetrahydrobiopterin + NADP+ <=> 6-Lactoyl-5,6,7,8-tetrahydropterin + NADPH + H+ (R01813, EC 1.1.1.153). Catalysed by sepiapterin reductase: Sptr.
- Tetrahydrobiopterin => 4a-Hydroxytetrahydrobiopterin. L-Phenylalanine + Tetrahydrobiopterin + Oxygen <=> L-Tyrosine + 4a-Hydroxytetrahydrobiopterin (R07211, EC 1.14.16.1). Catalysed by phenylalanine-4-hydroxylase: Hn (655392).
- 4a-Hydroxytetrahydrobiopterin => Dihydrobiopterin. 4a-Hydroxytetrahydrobiopterin <=> Dihydrobiopterin + H2O (R04734, EC 4.2.1.96). Catalysed by 4a-hydroxytetrahydrobiopterin dehydratase: Pcd (659184).
- Dihydrobiopterin <=> Tetrahydrobiopterin. Dihydrobiopterin + NADH + H+ <=> Tetrahydrobiopterin + NAD+ (R01793, EC 1.5.1.34). Catalysed by dihydropteridine reductase: Dhpr (659558).
- Tetrahydrobiopterin => 4a-Hydroxytetrahydrobiopterin. L-Tyrosine + Tetrahydrobiopterin + Oxygen <=> 3,4-Dihydroxy-L-phenylalanine + 4a-Hydroxytetrahydrobiopterin (R07212, EC 1.14.16.2). Catalysed by tyrosine 3-monooxygenase: ple (654918).
- Tetrahydrobiopterin => 4a-Hydroxytetrahydrobiopterin. L-Tryptophan + Tetrahydrobiopterin + Oxygen <=> 5-Hydroxy-L-tryptophan + 4a-Hydroxytetrahydrobiopterin (R07213, EC 1.14.16.4). Catalysed by tryptophan 5-monooxygenase: Trhn (655758).
- Dihydrobiopterin <=> Tetrahydrobiopterin. Dihydrobiopterin + NADPH + H+ <=> Tetrahydrobiopterin + NADP+ (R01794, EC 1.5.1.34). Catalysed by dihydropteridine reductase: Dhpr.
- 7,8-Dihydrobiopterin => Tetrahydrobiopterin. Tetrahydrobiopterin + NADP+ <=> 7,8-Dihydrobiopterin + NADPH + H+ (R11765, EC 1.5.1.3). Catalysed by dihydrofolate reductase: Dhfr.
- Sepiapterin => 7,8-Dihydrobiopterin. 7,8-Dihydrobiopterin + NADP+ <=> Sepiapterin + NADPH + H+ (R02975, EC 1.1.1.153, 1.1.1.184). Catalysed by sepiapterin reductase: Sptr; carbonyl reductase 1: 661972.
- 6-Pyruvoyltetrahydropterin => 6-(1'-Hydroxy-2'-oxopropyl)-tetrahydropterin. 6-(1'-Hydroxy-2'-oxopropyl)-tetrahydropterin + NADP+ <=> 6-Pyruvoyltetrahydropterin + NADPH + H+ (R11763, EC 1.1.1.153). Catalysed by sepiapterin reductase: Sptr.
- 6-(1'-Hydroxy-2'-oxopropyl)-tetrahydropterin => Tetrahydrobiopterin. Tetrahydrobiopterin + NADP+ <=> 6-(1'-Hydroxy-2'-oxopropyl)-tetrahydropterin + NADPH + H+ (R11764, EC 1.1.1.21). Catalysed by aldehyde reductase: 657943, 658019, 658097.
- Molybdoenzyme molybdenum cofactor => Thio-molybdenum cofactor. Molybdoenzyme molybdenum cofactor + L-Cysteine + Reduced acceptor + H+ <=> Thio-molybdenum cofactor + L-Alanine + H2O + Acceptor (R11583, EC 2.8.1.9). Catalysed by molybdenum cofactor sulfurtransferase: mal (655996).
- THF-polyglutamate <=> THF-polyglutamate. ATP + THF-polyglutamate(n) + L-Glutamate <=> ADP + Orthophosphate + THF-polyglutamate(n+1) (R04241, EC 6.3.2.17). Catalysed by folylpolyglutamate synthase: Fpgs1.
- THF-polyglutamate => Tetrahydrofolate. THF-polyglutamate + (n-1) H2O <=> Tetrahydrofolate + (n-1) L-Glutamate (R04242, EC 3.4.19.9). Catalysed by gamma-glutamyl hydrolase: 659635.

Modules complete in this genome
- Tetrahydrobiopterin biosynthesis, GTP => BH4 (M00842)
- Molybdenum cofactor biosynthesis, GTP => molybdenum cofactor (M00880)
